Burkholderia multivorans 2023CK-01339
=====================================

Carbohydrate-active enzymes of this genome, by CAZy family (locus or protein name [GenBank protein]).
Taxonomy ID: 87883
Lineage: cellular organisms; Bacteria; Pseudomonadati; Pseudomonadota; Betaproteobacteria; Burkholderiales; Burkholderiaceae; Burkholderia; Burkholderia cepacia complex
Glycoside Hydrolases (GH) in 42 proteins; GlycosylTransferases (GT) in 73 proteins; Carbohydrate Esterases (CE) in 4 proteins; Carbohydrate-Binding Modules (CBM) in 10 proteins

GH3 (2): V1241_15895 (NagZ) [WVN03635.1]; V1241_03260 [WVN00684.1]
GH8 (1): V1241_17870 (BcsZ) [WVN03992.1]
GH13 (2): V1241_28565 (TreS) [WVN04871.1]; V1241_28590 (TreY) [WVN04876.1]
GH15 (2): V1241_22985 [WVN01858.1]; V1241_28495 [WVN04857.1]
GH23 (3): V1241_09845 [WVM99915.1]; V1241_14835 [WVN03437.1]; V1241_26560 [WVN02538.1]
GH23+CBM50+CBM50 (1): V1241_16990 [WVN03839.1]
GH24 (3): V1241_23860 [WVN02025.1]; V1241_04495 [WVN00920.1]; V1241_16785 [WVN03798.1]
GH28 (2): V1241_30400 [WVN04585.1]; V1241_08390 [WVM99652.1]
GH37 (1): V1241_00345 (TreA) [WVN00138.1]
GH42 (1): V1241_08265 [WVM99628.1]
GH73 (1): V1241_26475 (FlgJ) [WVN02521.1]
GH77 (1): V1241_28585 (MalQ) [WVN04875.1]
GH87 (2): V1241_00245 [WVN01113.1]; V1241_03205 [WVN00675.1]
GH102 (1): V1241_12800 [WVN03053.1]
GH103 (1): V1241_15475 (MltB) [WVN03554.1]
GH171 (1): V1241_17485 [WVN03924.1]
GH176 (1): V1241_00095 [WVN00091.1]
GHnc (9): V1241_27970 [WVN04763.1]; V1241_16720 [WVN03786.1]; V1241_00445 [WVN00157.1]; V1241_02170 [WVN00484.1]; V1241_17805 [WVN03980.1]; V1241_10935 [WVN02714.1]; V1241_27960 [WVN04761.1]; V1241_11600 [WVN02838.1]; V1241_20425 (MltG) [WVN01394.1]
GHnc+GH13 (1): V1241_28560 [WVN04870.1]
GT1 (1): V1241_06195 [WVM99232.1]
GT2 (12): V1241_03335 [WVN00698.1]; V1241_20260 [WVN01361.1]; V1241_05720 [WVM99140.1]; V1241_28810 [WVN04920.1]; V1241_14550 [WVN03384.1]; V1241_03690 (PgaC) [WVN00766.1]; V1241_22905 [WVN01845.1]; V1241_08550 [WVM99684.1]; V1241_27095 [WVN02641.1]; V1241_28785 [WVN04915.1]; V1241_22910 [WVN01846.1]; V1241_17895 (BcsA) [WVN03997.1]
GT2+GH26 (1): V1241_00480 [WVN00164.1]
GT2+GT2 (1): V1241_14510 [WVN03377.1]
GT4 (22): V1241_05700 [WVM99136.1]; V1241_30620 [WVN04625.1]; V1241_03225 [WVN00679.1]; V1241_14545 [WVN03383.1]; V1241_14505 [WVN03376.1]; V1241_03215 [WVN00677.1]; V1241_20385 [WVN01386.1]; V1241_16070 [WVN03658.1]; V1241_14450 [WVN03366.1]; V1241_11425 [WVN02808.1]; V1241_05705 [WVM99137.1]; V1241_28765 [WVN04911.1]; V1241_14485 [WVN03372.1]; V1241_14445 [WVN03365.1]; V1241_28800 [WVN04918.1]; V1241_03210 [WVN00676.1]; V1241_22720 [WVN01811.1]; V1241_27255 [WVN04632.1]; V1241_14515 [WVN03378.1]; V1241_14500 [WVN03375.1]; V1241_27235 [WVN04628.1]; V1241_02630 [WVN00568.1]
GT4+GT4 (1): V1241_04590 [WVN00938.1]
GT9 (8): V1241_28060 [WVN04780.1]; V1241_28805 [WVN04919.1]; V1241_24600 (WaaF) [WVN02166.1]; V1241_15000 (WaaC) [WVN03468.1]; V1241_28820 [WVN04922.1]; V1241_28050 [WVN04778.1]; V1241_22920 [WVN01848.1]; V1241_14565 (WaaC) [WVN04234.1]
GT19 (1): V1241_20980 (LpxB) [WVN01500.1]
GT20 (3): V1241_16060 (OtsA) [WVN03656.1]; V1241_23285 (OtsA) [WVN01914.1]; V1241_02155 (OtsA) [WVN00481.1]
GT21 (1): V1241_16125 (HpnI) [WVN03669.1]
GT28 (1): V1241_12930 (MurG) [WVN03074.1]
GT30 (1): V1241_14575 (WaaA) [WVN03388.1]
GT41 (1): V1241_11370 [WVN02797.1]
GT51 (7): V1241_08955 [WVM99756.1]; V1241_12120 [WVN02930.1]; V1241_13195 (MtgA) [WVN03124.1]; V1241_09580 [WVM99868.1]; V1241_02525 [WVN00548.1]; V1241_20720 [WVN01449.1]; V1241_01705 (PbpC) [WVN00397.1]
GT83 (1): V1241_20245 [WVN01358.1]
GT104 (1): V1241_15910 (EarP) [WVN03638.1]
GT119 (2): V1241_26970 (RodA) [WVN02618.1]; V1241_12925 (FtsW) [WVN03073.1]
GT121 (2): V1241_22915 [WVN01847.1]; V1241_27090 [WVN02640.1]
GTnc (6): V1241_14475 [WVN03370.1]; V1241_05715 [WVM99139.1]; V1241_14495 [WVN03374.1]; V1241_27245 [WVN04630.1]; V1241_27085 [WVN02639.1]; V1241_28055 [WVN04779.1]
CE4 (1): V1241_20795 (PuuE) [WVN01463.1]
CE4+GH153 (1): V1241_03685 (PgaB) [WVN00765.1]
CE9 (1): V1241_25485 (NagA) [WVN02335.1]
CE11 (1): V1241_12965 (LpxC) [WVN03081.1]
CBM32 (1): V1241_10025 [WVM99950.1]
CBM48+GH13 (2): V1241_28575 (GlgX) [WVN04873.1]; V1241_28580 (TreZ) [WVN04874.1]
CBM50 (5): V1241_17195 [WVN03877.1]; V1241_20060 [WVN01322.1]; V1241_20360 (LysM) [WVN01381.1]; V1241_01495 [WVN00355.1]; V1241_04905 [WVN00998.1]
CBMnc+GH13 (1): V1241_28570 (GlgB) [WVN04872.1]